# Lipid metabolism > fatty acid biosynthesis > fatty acid desaturation > delta-9 stearoyl-ACP desaturase

Organism: Ceratophyllum demersum
Source: MapMan bin assignment (PLAZA 5.0)

Genes assigned to this bin (4):
CDE02G1702, CDE06G2202, CDE08G1511, CDE09G1091

Identifier: 5.1.7.2
Parent bin: Lipid metabolism > fatty acid biosynthesis > fatty acid desaturation
